L-phenylalanine biosynthesis in Linnemannia elongata AG-77

Class: Amino-acid biosynthesis. Proteins placed by automatic annotation (unreviewed entries).

Sub-pathway: phenylpyruvate from prephenate
Step 1 of 1: prephenate dehydratase (EC 4.2.1.51); chorismate mutase (EC 5.4.99.5). Genes: K457DRAFT_118359 (A0A197JGP3)
  prephenate + H(+) = 3-phenylpyruvate + CO2 + H2O [RHEA:21648]
  chorismate = prephenate [RHEA:13897]

Not placed at a step:
Other members. Genes: K457DRAFT_28992 (A0A197KBR0)
